Glycerol degradation via glycerol kinase pathway in Deinococcus cavernae

Class: Polyol metabolism. Proteins placed by automatic annotation (unreviewed entries).

Sub-pathway: sn-glycerol 3-phosphate from glycerol
Step 1 of 1: glycerol kinase (EC 2.7.1.30). Genes: glpK (D3875_18000, A0A418VAS5)
  glycerol + ATP = sn-glycerol 3-phosphate + ADP + H(+) [RHEA:21644]
